AGORA2 Coprococcus comes ERR1022290, a genome-scale metabolic model of Coprococcus comes ERR1022290: subsystems with one or two reactions

Biotin metabolism
- Holocarboxylase (biotin covalent bound to Lys residue of apoC) + ATP + Bicarbonate -> ADP + Carboxybiotin-carboxyl-carrier protein + H+ + phosphate in the cytosol. biotin-carboxyl-carrier-protein:carbon-dioxide ligase (ADP-forming), encoded by ERR1022290.contigs.RAST.CDS.2208 and unknown gene and ERR1022290.contigs.RAST.CDS.305 and ERR1022290.contigs.RAST.CDS.307.
- S-Adenosyl-L-methionine + Dethiobiotin + Sulfur -> Biotin + 5-Deoxyadenosine + H+ + L-methionine in the cytosol. Biotin synthase (EC 2.8.1.6), encoded by ERR1022290.contigs.RAST.CDS.535.

Benzoate degradation
- 2-Carboxy-2,5-dihydro-5-oxofuran-2-acetate + H+ -> 5-Oxo-4,5-dihydrofuran-2-acetate + CO2 in the cytosol. 4-carboxymuconolactone decarboxylase (EC 4.1.1.44), encoded by ERR1022290.contigs.RAST.CDS.750.

Nucleotide sugar metabolism
- dTTP + D-Glucose 1-phosphate + H+ -> dTDP-glucose(2-) + Diphosphate in the cytosol. Glucose-1-Phosphate Thymidylyltransferase (EC 2.7.7.24), encoded by ERR1022290.contigs.RAST.CDS.1881 or ERR1022290.contigs.RAST.CDS.1362.
- dTDP-glucose(2-) -> dTDP-4-dehydro-6-deoxy-alpha-D-glucose(2-) + H2O in the cytosol. DTDPglucose 4, 6-Dehydratase (EC 4.2.1.46), encoded by ERR1022290.contigs.RAST.CDS.1880 or ERR1022290.contigs.RAST.CDS.1361.

Lipopolysaccharide biosynthesis
- phosphate + Sucrose <-> D-Fructose + D-Glucose 1-phosphate in the cytosol. Glucosyltransferase IV, reversible (EC 2.4.1.-), encoded by ERR1022290.contigs.RAST.CDS.3093.
- dTDP-4-dehydro-6-deoxy-L-mannose(2-) + H+ + NADPH <-> dTDP-L-rhamnose + NADP+ in the cytosol. dTDP-4-dehydrorhamnose reductase, reversible (EC 1.1.1.133), encoded by ERR1022290.contigs.RAST.CDS.1360 or ERR1022290.contigs.RAST.CDS.1879.

tRNA Charging
- L-Glutamyl-tRNA(Glu) + H+ + NADPH -> L-Glutamate 1-semialdehyde + NADP+ + tRNA (Glu) in the cytosol. glutamyl-tRNA reductase (EC 1.2.1.70), no gene assigned.
- ATP + L-glutamate + tRNA (Glu) -> AMP + L-Glutamyl-tRNA(Glu) + Diphosphate in the cytosol. Glutamyl-tRNA synthetase (EC 6.1.1.17), encoded by ERR1022290.contigs.RAST.CDS.1428.

Tetrahydrobiopterin metabolism
- GTP + H2O -> 7,8-dihydroneopterin 3-triphosphate(4-) + Formate + H+ in the cytosol. GTP Cyclohydrolase I (EC 3.5.4.16), encoded by ERR1022290.contigs.RAST.CDS.3013.

Miscellaneous
- CO2 + H2O <-> H+ + Bicarbonate in the cytosol. Carboxylic Acid Dissociation (EC 4.2.1.1), encoded by ERR1022290.contigs.RAST.CDS.2993.

Squalene and cholesterol synthesis
- Isopentenyl diphosphate <-> Dimethylallyl diphosphate in the cytosol. Isopentenyl-Diphosphate D-Isomerase (EC 5.3.3.2), encoded by ERR1022290.contigs.RAST.CDS.2171.

Oxidative phosphorylation
- H2O + Diphosphate -> H+ + 2 phosphate in the cytosol. Inorganic Diphosphatase (EC 3.6.1.1), encoded by ERR1022290.contigs.RAST.CDS.1311 or ERR1022290.contigs.RAST.CDS.1610.

Others
- NADP+ + Protein dithiol <-> H+ + NADPH + Protein disulfide in the cytosol. NADPH protein-disulfide oxidoreductase, encoded by ERR1022290.contigs.RAST.CDS.1187.

Lipoate metabolism
- ATP + Lipoate <-> lipoyl-AMP(1-) + Diphosphate in the cytosol. RE1944 (EC 2.3.1.65), encoded by ERR1022290.contigs.RAST.CDS.3016.

Selenoamino acid metabolism
- ATP + H2O + Selenide -> AMP + phosphate + Selenophosphate in the cytosol. Selenophosphate Synthase (EC 2.7.9.3), encoded by ERR1022290.contigs.RAST.CDS.765.

ROS detoxification
- Hydrogen peroxide + Reduced thioredoxin -> 2 H2O + Oxidized thioredoxin in the cytosol. hydrogen peroxide reductase (thioredoxin) (EC 1.11.1.7), encoded by ERR1022290.contigs.RAST.CDS.1436 or ERR1022290.contigs.RAST.CDS.107 or ERR1022290.contigs.RAST.CDS.662.

Sulfur metabolism
- H+ + NADPH + Oxidized thioredoxin <-> NADP+ + Reduced thioredoxin in the cytosol. Thioredoxin reductase (EC 1.8.1.9), encoded by ERR1022290.contigs.RAST.CDS.1437.